rosmarinic acid biosynthesis I

Organism: Solanum lycopersicum
Source: TomatoCyc table of 20230103 (computationally predicted pathway/genome database)

Identifier: PWY-5048
Pathway class: Rosmarinate Biosynthesis
Part of: superpathway of rosmarinic acid biosynthesis
Linked pathways: L-tyrosine -> rosmarinic acid biosynthesis II -> L-tyrosine biosynthesis II
Expected taxonomic range: Tracheophyta
Expected taxonomic range: Tracheophyta
References: PMID 12482446, 12721853, 16133208, 11943155, 5484678, 15284489

Summary (from the reference record of this pathway):
General background: Rosmarinic acid (RA) is an ester of caffeic acid and 3,4-dihydrophenyllactic acid and is widely spread in species of the Lamiaceae and Boraginaceae [PMID 12482446] but also occurs in lower plants such as ferns and hornworts [PMID 12721853]. Beside rosmarinic acid its 3'-O-β-glucoside (rosmarinic acid 3'-O-β-glucoside) has been identified in the hornwort Anthoceros agrestis [PMID 16133208] accumulating up to 1% of the cell dry weight. Other rosmarinic acid derivatives of biological importance are lithospermic acid, a conjugate of rosmarinic acid and caffeic acid, and lithospermic acid B a dimer of rosmarinic acid [PMID 12482446]. The biosynthesis of rosmarinic acid has been extensively studied for two reasons. Rosmarinic acid has been shown to be a useful compound with regard to medicine virtue and as food additive. In addition, RA is considered as a preformed, constitutively accumulated compound involved in the defense against microbes. The other reason was the challenge to unravel the interesting biosynthesis consisting of two parallel biosynthetic pathways that have to be regulated in a coordinated manner [PMID 11943155]. About the pathway: The first report about the biosynthetic route of rosmarinic acid was published in 1970 [PMID 5484678] demonstrating the involvement of two aromatic amino acids, L-tyrosine and L-phenylalanine in the biogenesis of rosmarinate. Since then the entire pathway has been elucidated, mostly in Coleus blumei (syn. Solenostemon scutellarioides - Lamiaceae family) including most of the involved enzymatic steps. Coumaroyl-CoA is one of the essential components being used for the assembly of rosmarinic acid. It is derived from L-phenylalanine in three well characterized enzymatic steps in plants catalyzed by L-phenylalanine-ammonia-lyase (PAL), cinnamic acid 4-hydroxylase (C4H) and 4-coumaric acid-CoA ligase (4CL) (compare phenylpropanoid biosynthesis, initial reactions). Some of those enzymes have been purified from lower plants like hornworts as well [PMID 12721853] indicating that the general biosynthetic route of rosmarinic acid seems to be identical in higher and lower plants. The other metabolic branch contributing to the biosynthesis of RA originates from L-tyrosine resulting in the formation of 4-hydroxyphenyllactate (4HPL). The two moieties of the parallel pathways are connected by rosmarinic acid synthase (RAS) catalyzing a transesterification reaction. The RAS accepted caffeoyl-CoA and 3,4-dihydroxyphenyllactic acid (DHPL) resulting in the formation of rosmarinic acid. It should be noted that only the R(+)-stereoisomer of 3,4-dihydroxyphenyllactic acid is accepted by the RAS. On the other side 4-coumaroyl-CoA and either DHPL or its monohydroxylated isomer, 4-hydroxyphenyllactic acid (pHPL) was converted to their corresponding coumaroyl-hydroxyphenyllactates. The enzymatic capability of RAS and the precedent enzyme hydroxypuruvate reductase [PMID 15284489] to accept different substrates (mono- or dihydroxylated forms of phenyllactates/phenylacetates) prompted the proposition for a potential second biosynthetic route for RA (rosmarinic acid biosynthesis II). The last steps in this pathway are catalyzed by two cytochrome P450 dependent monooxygenases introducing hydroxyl groups to the 3- and 3'-position of 4-coumaroyl-4'-hydroxyphenyllactate [PMID 11943155]. Whereas the 3-hydroxylation of this hydroxycinnamic acid ester has been established the 3'-hydroxylation has yet to be fully characterized.

Steps:
1. L-phenylalanine => trans-cinnamate + ammonium (EC 4.3.1.25, 4.3.1.24; PHENYLALANINE-AMMONIA-LYASE-RXN)
   enzyme: phenylalanine ammonia-lyase, encoded by Solyc00g500095.1, Solyc00g500353.1, Solyc03g042560.3, Solyc03g071870.1, Solyc03g078280.3, Solyc05g056170.3, Solyc09g007890.1, Solyc09g007900.5, Solyc09g007920.4, Solyc10g011920.3, Solyc10g011925.2, Solyc10g011930.1, Solyc10g086180.2
2. H+ + trans-cinnamate + dioxygen + NADPH => H2O + NADP+ + 4-coumarate (EC 1.14.13.11; TRANS-CINNAMATE-4-MONOOXYGENASE-RXN)
   enzyme: cinnamate 4-hydroxylase, encoded by Solyc05g047530.3, Solyc06g150137.1
3. 4-coumarate + coenzyme A + ATP => (E)-4-coumaroyl-CoA + AMP + diphosphate (EC 6.2.1.12; 4-COUMARATE--COA-LIGASE-RXN)
   enzyme: 4-coumarate--CoA ligase, encoded by Solyc02g081360.4, Solyc02g081370.2, Solyc03g031870.3, Solyc03g097030.3, Solyc03g117870.3, Solyc04g024480.1, Solyc06g068650.4, Solyc07g008360.2, Solyc12g042460.2
4. (R+)-3-(4-hydroxyphenyl)lactate + (E)-4-coumaroyl-CoA => 4-coumaroyl-4'-hydroxyphenyllactate + coenzyme A (EC 2.3.1.-; RXN-7626)
   no enzyme is linked to this step in the database
5. 4-coumaroyl-4'-hydroxyphenyllactate + a reduced [NADPH-hemoprotein reductase] + dioxygen => 4-coumaroyl-3',4'-dihydroxyphenyllactate + an oxidized [NADPH-hemoprotein reductase] + H2O (EC 1.14.14.-; RXN-7630)
   no enzyme is linked to this step in the database
6. 4-coumaroyl-3',4'-dihydroxyphenyllactate + a reduced [NADPH-hemoprotein reductase] + dioxygen => rosmarinate + an oxidized [NADPH-hemoprotein reductase] + H2O (EC 1.14.14.-; RXN-7631)
   no enzyme is linked to this step in the database
7. 4-coumaroyl-4'-hydroxyphenyllactate + a reduced [NADPH-hemoprotein reductase] + dioxygen => caffeoyl-4'-hydroxyphenyllactate + an oxidized [NADPH-hemoprotein reductase] + H2O (EC 1.14.14.-; RXN-7628)
   no enzyme is linked to this step in the database
   follows step 4
8. caffeoyl-4'-hydroxyphenyllactate + a reduced [NADPH-hemoprotein reductase] + dioxygen => rosmarinate + an oxidized [NADPH-hemoprotein reductase] + H2O (EC 1.14.14.-; RXN-7629)
   no enzyme is linked to this step in the database
9. L-tyrosine + 2-oxoglutarate <=> 3-(4-hydroxyphenyl)pyruvate + L-glutamate (EC 2.6.1.1, 2.6.1.57, 2.6.1.5, 2.6.1.27; TYROSINE-AMINOTRANSFERASE-RXN)
   enzyme: tyrosine aminotransferase, encoded by Solyc01g017610.1, Solyc01g017620.1, Solyc03g007070.3, Solyc03g120450.4, Solyc05g031600.3, Solyc07g053710.3, Solyc07g053720.3, Solyc10g007110.3, Solyc10g008200.4, Solyc12g088000.2
10. 3-(4-hydroxyphenyl)pyruvate + NAD(P)H + H+ => (R+)-3-(4-hydroxyphenyl)lactate + NAD(P)+ (EC 1.1.1.237; 1.1.1.222-RXN)
   enzyme: (R+)-3-(4-hydroxyphenyl)lactate:NADP+ oxidoreductase, encoded by Solyc03g120660.4, Solyc03g120670.3, Solyc03g120680.3, Solyc12g044250.2, Solyc12g044260.2

Genes (39): Solyc00g500095, Solyc00g500353, Solyc03g042560, Solyc03g071870, Solyc03g078280, PAL2, Solyc09g007890, Solyc09g007900, PAL3, Solyc10g011920, Solyc10g011925, Solyc10g011930, Solyc10g086180, Solyc05g047530, Solyc06g150137, Solyc02g081360, Solyc02g081370, Solyc03g031870, Solyc03g097030, 4CL, Solyc04g024480, Solyc06g068650, Solyc07g008360, Solyc12g042460, Solyc01g017610, Solyc01g017620, Solyc03g007070, Solyc03g120450, Solyc05g031600, Solyc07g053710, Solyc07g053720, Solyc10g007110, Solyc10g008200, Solyc12g088000, Solyc03g120660, Solyc03g120670, Solyc03g120680, Solyc12g044250, Solyc12g044260
